# Protein homeostasis > proteolysis > serine-type peptidase activities > chloroplast Clp-type protease complex > adaptor component ClpF

Organism: Marchantia polymorpha
Source: MapMan bin assignment (MapMan store resource 538)

Genes assigned to this bin (1):
- mapoly0001s0530

Identifier: 19.4.2.9.7
Parent bin: Protein homeostasis > proteolysis > serine-type peptidase activities > chloroplast Clp-type protease complex
